Pantothenate/CoA biosynthesis in Methylacidimicrobium AP8

Genome GCF_903064525.1 (Verrucomicrobiota); 7 of 13 orthologous groups present.

- PanB, Ketopantoate hydroxymethyltransferase (COG0413; EC 2.1.2.11): MTHMO_RS08515 (WP_202214395.1, 261 aa)
- PanE, Ketopantoate reductase (COG1893; EC 1.1.1.169): MTHMO_RS09910 (WP_202214624.1, 326 aa)
- GadA, Aspartate 1-decarboxylase (COG0076; EC 4.1.1.11): MTHMO_RS00275 (WP_202213003.1, 463 aa)
- PanC, Pantothenate synthetase (pantoate--beta-alanine ligase, AMP-forming) (COG0414; EC 6.3.2.1): MTHMO_RS00975 (WP_237394676.1, 286 aa)
- CoaBC, Phosphopantothenoylcysteine synthetase (COG0452; EC 4.1.1.36;EC 6.3.2.5): MTHMO_RS01145 (WP_237394685.1, 241 aa), MTHMO_RS06685 (WP_202214088.1, 221 aa)
- CoaD, Phosphopantetheine adenylyltransferase (COG0669; EC 2.7.7.3): MTHMO_RS02875 (WP_202213443.1, 166 aa)
- CoaE, Dephospho-CoA kinase (COG0237; EC 2.7.1.24): MTHMO_RS01540 (WP_237394695.1, 207 aa)
Not found in this genome: PanD (COG0853), aPPS (COG1701), CoaA (COG1072), PanK (COG5146), PoK (COG1829), CAB4 (COG1019)
